Organism: Cucumis melo

Inferred computationally, by protein orthology, from the curated rice pathway; names of forms and residue numbers follow that pathway's proteins.

Steps (the source gives no order):

1. indole-3-acetyl-ala+H2O->indole-3-acetate+L-alanine
Reaction: indole-3-acetyl-ala + H2O => IAA + L-Ala
Takes place in: cytosol
Catalyst: IAA-amino acid hydrolase, hydrolase activity, acting on carbon-nitrogen (but not peptide) bonds, in linear amides (EC 3.5.1)
Where:
  indole-3-acetyl-ala = N-(indole-3-acetyl)-L-alanine
  IAA = indole-3-acetic acid
  L-Ala = L-alanine zwitterion
  IAA-amino acid hydrolase = any of Homologues of IAA-amino acid hydrolase ILR1-like 1, MELO3C010623.2
  Homologues of IAA-amino acid hydrolase ILR1-like 1 = any of MELO3C015432.2, LOC103489999

2. indole-3-acetyl-leu+H2O->indole-3-acetate+L-leucine
Reaction: indole-3-acetyl-leu + H2O => L-Leu + IAA
Takes place in: cytosol
Where:
  indole-3-acetyl-leu = N-(indole-3-acetyl)-L-leucine
  L-Leu = L-leucine zwitterion

Genes (3): LOC103489999, MELO3C010623.2, MELO3C015432.2

These steps make up the pathway: IAA biosynthesis II
Plant Reactome R-CML-1119580; GO: indoleacetic acid conjugate metabolic process (GO:0033473)

Part of: Hormone signaling, transport, and metabolism